EMBL GEMs Lentzea guizhouensis DHS C013: Tyrosine metabolism
Organism: Lentzea guizhouensis DHS C013
7 reactions and 6 genes.
The model file names no subsystems; reactions are grouped by the subsystem or pathway that their identifiers have in BiGG, VMH, KEGG or MetaCyc, so a group may be only a fragment of its pathway.

1. 4 Hydroxyphenylpyruvateoxygen oxidoreductase, EC 1.13.11.27
   3-(4-Hydroxyphenyl)pyruvate + O2 → CO2 + Homogentisate  (cytosol)
   Genes: WP_065920951.1

2. Homogentisateoxygen 1 2 oxidoreductase  decyclizing, EC 1.13.11.5
   O2 + Homogentisate → H+ + 4 Maleylacetoacetate  (cytosol)

3. Maleylacetoacetate isomerase, EC 5.2.1.2
   4 Maleylacetoacetate → 4 Fumarylacetoacetate  (cytosol)

4. Fumarylacetoacetase, EC 3.7.1.2
   H2O + 4 Fumarylacetoacetate → Acetoacetate + Fumarate + H+  (cytosol)
   Genes: WP_065915410.1

5. 5 carboxymethyl 2 hydroxymuconate delta isomerase, EC 5.3.3.10
   5-Carboxymethyl-2-hydroxymuconate → 5-Carboxy-2-oxohept-3-enedioate  (cytosol)

6. 2-hydroxyhepta-2,4-diene-1,7-dioate isomerase
   2-Hydroxyhepta-2-4-dienedioate ⇌ 2-Oxohept-3-ene-1,7-dioate  (cytosol)
   Genes: WP_065915104.1 or WP_065916611.1

7. 2-oxo-hept-3-ene-1,7-dioate hydratase, EC 4.2.1.-
   H2O + 2-Oxohept-3-ene-1,7-dioate → 2,4-Dihydroxyhept-2-enedioate  (cytosol)
   Genes: WP_065921677.1 or WP_083268963.1

Genes: WP_065920951.1, WP_065915410.1, WP_065915104.1, WP_065916611.1, WP_065921677.1, WP_083268963.1